Organism: Oryza sativa japonica
Source: OryzaCyc PMN 17 (computationally predicted pathway/genome database)

Reaction steps:
1. 2,4,6-trinitrotoluene + NADPH + H+ => 4-nitroso-2,6-dinitrotoluene + H2O + NADP+ (EC 1.7.99)
   no enzyme is linked to this step in the database
2. 4-nitroso-2,6-dinitrotoluene + NADPH + H+ => 4-hydroxylamino-2,6-dinitrotoluene + NADP+ (EC 1.7.99)
   no enzyme is linked to this step in the database
3. 4-hydroxylamino-2,6-dinitrotoluene + Donor-H2 + H+ => 4-amino-2,6-dinitrotoluene + H2O + Acceptor (EC 1.7.99)
   no enzyme is linked to this step in the database
4. UDP-α-D-glucose + 4-amino-2,6-dinitrotoluene => 4-amino-2,6-dinitrotoluene glucoside + UDP + 2 H+ (EC 2.4.1)
   enzyme: enzyme, encoded by Os06g0590800, Os06g0590700
5. 2,4,6-trinitrotoluene + Donor-H2 => 2-methyl-1,5-dinitro-3-nitrosobenzene + H2O + Acceptor (EC 1.7.99)
   no enzyme is linked to this step in the database
6. 2-methyl-1,5-dinitro-3-nitrosobenzene + Donor-H2 => 2-hydroxylamino-4,6-dinitrotoluene + Acceptor (EC 1.7.99)
   no enzyme is linked to this step in the database
7. 2-hydroxylamino-4,6-dinitrotoluene + Donor-H2 + H+ => 2-amino-4,6-dinitrotoluene + H2O + Acceptor (EC 1.7.99)
   no enzyme is linked to this step in the database
8. UDP-α-D-glucose + 2-amino-4,6-dinitrotoluene => 2-amino-4,6-dinitrotoluene glucoside + UDP + 2 H+ (EC 2.4.1)
   enzyme: enzyme, encoded by Os06g0590800, Os06g0590700
9. UDP-α-D-glucose + 2-hydroxylamino-4,6-dinitrotoluene => 2-hydroxylamino-4,6-dinitrotoluene-C3-glucoside + UDP + H+ (EC 2.4.1)
   enzyme: enzyme, encoded by Os06g0590800, Os06g0590700
   follows step 6
10. UDP-α-D-glucose + 4-hydroxylamino-2,6-dinitrotoluene => 4-hydroxylamino-2,6-dinitrotoluene 3C-glucoside + UDP + H2O (EC 2.4.1)
   enzyme: enzyme, encoded by Os06g0590800, Os06g0590700
   follows step 2
11. UDP-α-D-glucose + 4-hydroxylamino-2,6-dinitrotoluene => 4-hydroxylamino-2,6-dinitrotoluene-O-glucoside + UDP + H+ (EC 2.4.1)
   enzyme: enzyme, encoded by Os06g0590800, Os06g0590700
   follows step 2
12. UDP-α-D-glucose + 2-hydroxylamino-4,6-dinitrotoluene => 2-hydroxylamino-4,6-dinitrotoluene-O-glucoside + UDP + H+ (EC 2.4.1)
   enzyme: enzyme, encoded by Os06g0590800, Os06g0590700
   follows step 6

Genes (2): Os06g0590800, Os06g0590700

Pathway name: 2,4,6-trinitrotoluene degradation

Identifier: PWY-6051
Pathway class: Nitrotoluene Degradation
